Pathway: Folate transport and metabolism - Lentisphaera profundi
KEGG pathway lpro04981
Organism: Lentisphaera profundi (Prokaryotes > Bacteria > Lentisphaerota > Lentisphaera)
Genes are placed on KEGG's reference pathway by orthology. The organism may not use every step.
Only part of this genome's gene assignments is listed here.
Class: Organismal Systems > Digestive system

## Genes
- PQO03_01810: dihydrofolate reductase [K00287; EC 1.5.1.3]
- PQO03_10740: dihydrofolate reductase [K00287; EC 1.5.1.3]
- PQO03_11005: homocysteine S-methyltransferase family protein [K00548; EC 2.1.1.13]
- PQO03_01815: thymidylate synthase [K00560; EC 2.1.1.45]
- PQO03_19085: glycine hydroxymethyltransferase [K00600; EC 2.1.2.1]
- PQO03_20335: 5-formyltetrahydrofolate cyclo-ligase [K01934; EC 6.3.3.2]
